# Lipid metabolism > glycerolipid biosynthesis > phosphatidylethanolamine > mitochondrial phosphatidylserine decarboxylation pathway > phosphatidylserine-transfer-dependent route

Organism: Utricularia gibba
Source: MapMan bin assignment (PLAZA 5.0)

Lipid metabolism > glycerolipid biosynthesis > phosphatidylethanolamine > mitochondrial phosphatidylserine decarboxylation pathway > phosphatidylserine-transfer-dependent route > UPS2-Mdm35 phospholipid transfer complex (3):
unitig_0.g2555, unitig_21.g20645, unitig_88.g27673

Identifier: 5.2.4.3.1
Parent bin: Lipid metabolism > glycerolipid biosynthesis > phosphatidylethanolamine > mitochondrial phosphatidylserine decarboxylation pathway
Child terms with annotated genes: Lipid metabolism > glycerolipid biosynthesis > phosphatidylethanolamine > mitochondrial phosphatidylserine decarboxylation pathway > phosphatidylserine-transfer-dependent route > UPS2-Mdm35 phospholipid transfer complex (3)
